Histidine metabolism in Rummeliibacillus stabekisii PP9
Subsystem of EMBL GEMs Rummeliibacillus stabekisii PP9, a genome-scale metabolic model of Rummeliibacillus stabekisii PP9. It holds 13 reactions and 9 genes.
The model file names no subsystems; reactions are grouped by the subsystem or pathway that their identifiers have in BiGG, VMH, KEGG or MetaCyc, so a group may be only a fragment of its pathway.

- Allantoate + H2O <-> (-)-Ureidoglycolate + Urea in the cytosol. Allantoate amidinohydrolase  reversible (EC 3.5.3.4), encoded by WP_066786978.1.
- H2O + L-Histidinol phosphate -> L-Histidinol + Phosphate in the cytosol. Histidinol-phosphatase (EC 3.1.3.15), encoded by WP_066788908.1 or WP_066789834.1.
- H2O + L-Histidinol + 2 Nicotinamide adenine dinucleotide -> 3 H+ + L-Histidine + 2 Nicotinamide adenine dinucleotide - reduced in the cytosol. Histidinol dehydrogenase (EC 1.1.1.23), encoded by WP_066788646.1.
- L-Histidine -> Ammonium + Urocanate in the cytosol. Histidase r (EC 4.3.1.3), encoded by WP_066789325.1.
- H2O + Urocanate -> 4-Imidazolone-5-propanoate in the cytosol. Urocanase (EC 4.2.1.49), encoded by WP_066789333.1.
- H2O + 4-Imidazolone-5-propanoate -> H+ + N-Formimidoyl-L-glutamate in the cytosol. Imidazolonepropionase (EC 3.5.2.7), encoded by WP_066789330.1.
- H+ + H2O + N-Formimidoyl-L-glutamate -> L-Glutamate + Formamide in the cytosol. Formimidoylglutamase (EC 3.5.3.8), encoded by WP_066787828.1.
- 1-(5-Phosphoribosyl)-5-[(5-phosphoribosylamino)methylideneamino]imidazole-4-carboxamide <-> 5-[(5-phospho-1-deoxyribulos-1-ylamino)methylideneamino]-1-(5-phosphoribosyl)imidazole-4-carboxamide in the cytosol. 1-(5-phosphoribosyl)-5-[(5-phosphoribosylamino)methylideneamino)imidazole-4-carboxamide isomerase (EC 5.3.1.16), no gene assigned.
- L-Glutamine + 5-[(5-phospho-1-deoxyribulos-1-ylamino)methylideneamino]-1-(5-phosphoribosyl)imidazole-4-carboxamide -> 5-Amino-1-(5-Phospho-D-ribosyl)imidazole-4-carboxamide + D-erythro-1-(Imidazol-4-yl)glycerol 3-phosphate + L-Glutamate + H+ in the cytosol. Imidazole-glycerol-3-phosphate synthase (EC 4.1.3.-), no gene assigned.
- D-erythro-1-(Imidazol-4-yl)glycerol 3-phosphate -> H2O + 3-(Imidazol-4-yl)-2-oxopropyl phosphate in the cytosol. Imidazoleglycerol-phosphate dehydratase (EC 4.2.1.19), no gene assigned.
- ATP + Alpha-D-Ribose 5-phosphate <-> AMP + H+ + 5-Phospho-alpha-D-ribose 1-diphosphate in the cytosol. Phosphoribosylpyrophosphate synthetase (EC 2.7.6.1), encoded by WP_066791297.1.
- ATP + 5-Phospho-alpha-D-ribose 1-diphosphate -> Diphosphate + 1-(5-Phosphoribosyl)-ATP in the cytosol. ATP phosphoribosyltransferase (EC 2.4.2.17), no gene assigned.
- H2O + 1-(5-Phosphoribosyl)-ATP -> H+ + Diphosphate + 1-(5-Phosphoribosyl)-AMP in the cytosol. Phosphoribosyl-ATP pyrophosphatase (EC 3.6.1.31), no gene assigned.